AGORA2 Clostridium methylpentosum R2 DSM 5476, a genome-scale metabolic model of Clostridium methylpentosum R2 DSM 5476: subsystems with one or two reactions

Fatty acid oxidation
1. Acetyl Coenzyme A Acp Transacylase (ACOATA), EC 2.3.1.38
   acyl carrier protein + Acetyl-CoA ⇌ Acetyl-ACP + CoA  (cytosol)
   Genes: 537013.3.peg.386 and 537013.3.peg.387 and 537013.3.peg.390
2. Malonyl Coenzyme A-Acp Transacylase (MCOATA), EC 2.3.1.85
   acyl carrier protein + Malonyl-CoA ⇌ CoA + Malonyl-[acyl-carrier protein]  (cytosol)
   Genes: 537013.3.peg.385

Ubiquinone and other terpenoid-quinone biosynthesis
1. S-adenosylmethione:2-demthylmenaquinone methyltransferase (menaquinone 8) (AMMQT8r)
   2-Demethylmenaquinone 8 + S-Adenosyl-L-methionine ⇌ S-Adenosyl-L-homocysteine + H+ + Menaquinone 8  (cytosol)
   Genes: 537013.3.peg.1676
2. 2-heptaprenyl-1,4-naphthoquinone methyltransferase (EC 2.1.1.163) (PHYQS), EC 2.1.1.-
   S-Adenosyl-L-methionine + Demethylphylloquinone ⇌ S-Adenosyl-L-homocysteine + H+ + phylloquinone  (cytosol)
   Genes: 537013.3.peg.1676

Glutathione metabolism
1. Alanyl Aminopeptidase (Cys-Gly) (AMPTASECG), EC 3.4.11.1, 3.4.11.2, 3.4.11.23, 3.4.13.-, 3.4.13.18
   L-cysteinylglycine + H2O → L-cysteine + Glycine  (cytosol)
   Genes: 537013.3.peg.2040 or 537013.3.peg.554 or 537013.3.peg.98

Beta-alanine metabolism
1. Aspartate 1-Decarboxylase (ASP1DC), EC 4.1.1.11, 4.1.1.15
   L-aspartate + H+ → beta-alanine + CO2  (cytosol)
   Genes: 537013.3.1084.peg

Biotin metabolism
1. biotin-[acetyl-CoA-carboxylase] ligase, irreversible (BACCLi), EC 6.2.1.11, 6.3.4.9, 6.3.4.10, 6.3.4.11, 6.3.4.15
   Biotinyl-5-AMP + Diphosphate → ATP + Biotin + H+  (cytosol)
   Genes: 537013.3.peg.1440
2. biotin-carboxyl-carrier-protein:carbon-dioxide ligase (ADP-forming) (BTNCLi)
   Holocarboxylase (biotin covalent bound to Lys residue of apoC) + ATP + Bicarbonate → ADP + Carboxybiotin-carboxyl-carrier protein + H+ + phosphate  (cytosol)
   Genes: 537013.3.peg.1440 and 537013.3.peg.391 and 537013.3.peg.393

Benzoate degradation
1. 4-carboxymuconolactone decarboxylase (CMLDC), EC 4.1.1.44
   2-Carboxy-2,5-dihydro-5-oxofuran-2-acetate + H+ → 5-Oxo-4,5-dihydrofuran-2-acetate + CO2  (cytosol)
   Genes: 537013.3.peg.891

Heme synthesis
1. Coproporphyrinogen Oxidase (O2 Required) (CPPPGO), EC 1.3.3.3
   Coproporphyrinogen III + 2 H+ + O2 → 2 CO2 + 2 H2O + Protoporphyrinogen IX  (cytosol)
   Genes: 537013.3.peg.310
2. Hydroxymethylbilane Synthase (HMBS), EC 2.5.1.61, 4.3.1.8
   H2O + 4 Porphobilinogen → Hydroxymethylbilane + 4 Ammonium  (cytosol)
   Genes: 537013.3.peg.507

Nucleotide sugar metabolism
1. Glucose-1-Phosphate Thymidylyltransferase (G1PTT), EC 2.7.7.24
   dTTP + D-Glucose 1-phosphate + H+ → dTDP-glucose(2-) + Diphosphate  (cytosol)
   Genes: 537013.3.peg.537
2. DTDPglucose 4, 6-Dehydratase (TDPGDH), EC 4.2.1.46
   dTDP-glucose(2-) → dTDP-4-dehydro-6-deoxy-alpha-D-glucose(2-) + H2O  (cytosol)
   Genes: 537013.3.peg.535

Galactose metabolism
1. UTP-Glucose-1-Phosphate Uridylyltransferase (GALU), EC 2.7.7.9
   D-Glucose 1-phosphate + H+ + UTP ⇌ Diphosphate + UDPglucose  (cytosol)
   Genes: 537013.3.peg.186
2. UDPglucose 4-Epimerase (UDPG4E), EC 5.1.3.2
   UDPglucose ⇌ UDP-D-galactose(2-)  (cytosol)
   Genes: 537013.3.peg.414

tRNA Charging
1. Glutamyl-tRNA synthetase (GLUTRS), EC 6.1.1.17
   ATP + L-glutamate + tRNA (Glu) → AMP + L-Glutamyl-tRNA(Glu) + Diphosphate  (cytosol)
   Genes: 537013.3.peg.940

Miscellaneous
1. Carboxylic Acid Dissociation (H2CO3D), EC 4.2.1.1
   CO2 + H2O ⇌ H+ + Bicarbonate  (cytosol)

Unassigned
1. Oxaloacetate Decarboxylase (OAADC), EC 1.1.1.38, 1.1.1.40, 4.1.1.-, 4.1.1.3
   H+ + Oxaloacetate → CO2 + Pyruvate  (cytosol)
   Genes: 537013.3.peg.1643 or 537013.3.peg.1664

Oxidative phosphorylation
1. Inorganic Diphosphatase (PPA), EC 3.6.1.1
   H2O + Diphosphate → H+ + 2 phosphate  (cytosol)
   Genes: 537013.3.peg.205

ROS detoxification
1. Superoxide Dismutase (SPODM), EC 1.15.1.1
   2 H+ + 2 superoxide → Hydrogen peroxide + O2  (cytosol)
   Genes: 537013.3.peg.192
2. hydrogen peroxide reductase (thioredoxin) (THIORDXi), EC 1.11.1.7
   Hydrogen peroxide + Reduced thioredoxin → 2 H2O + Oxidized thioredoxin  (cytosol)
   Genes: 537013.3.peg.2283

Lipopolysaccharide biosynthesis
1. dTDP-4-dehydrorhamnose reductase, reversible (TDPDRRr), EC 1.1.1.133
   dTDP-4-dehydro-6-deoxy-L-mannose(2-) + H+ + NADPH ⇌ dTDP-L-rhamnose + NADP+  (cytosol)
   Genes: 537013.3.peg.536

Sulfur metabolism
1. Thioredoxin reductase (EC 1.8.1.9) (TRDRr)
   H+ + NADPH + Oxidized thioredoxin ⇌ NADP+ + Reduced thioredoxin  (cytosol)
   Genes: 537013.3.peg.1480 or (537013.3.peg.1772 and 537013.3.peg.1774 and 537013.3.peg.1775) or 537013.3.peg.78